Organism: Quiscalus mexicanus. Proteins placed by automatic annotation (unreviewed entries).

Member: [acyl-carrier-protein] S-malonyltransferase (EC 2.3.1.39). Genes: Mcat (QUIMEX_R12397, A0A7L2FX47)
  holo-[ACP] + malonyl-CoA = malonyl-[ACP] + CoA [RHEA:41792]
Member: very-long-chain (3R)-3-hydroxyacyl-CoA dehydratase (EC 4.2.1.134). Genes: Hacd3 (QUIMEX_R09092, A0A7L2F4S1), Hacd1 (QUIMEX_R10420, A0A7L2FCJ2), Hacd2 (QUIMEX_R00368, A0A7L2FR09)
  a very-long-chain (3R)-3-hydroxyacyl-CoA = a very-long-chain (2E)-enoyl-CoA + H2O [RHEA:45812]
  (3R)-hydroxyhexadecanoyl-CoA = (2E)-hexadecenoyl-CoA + H2O [RHEA:39159]

Pathway: fatty acid biosynthesis (lipid metabolism) in Quiscalus mexicanus.
